IMP biosynthesis via de novo pathway in Dickeya parazeae Ech586

Class: Purine metabolism. Proteins placed by automatic annotation (unreviewed entries).

Sub-pathway: IMP from 5-formamido-1-(5-phospho-D-ribosyl)imidazole-4-carboxamide
Step 1 of 1: IMP cyclohydrolase (EC 3.5.4.10); phosphoribosylaminoimidazolecarboxamide formyltransferase (EC 2.1.2.3). Genes: purH (Dd586_0239, D2C1W0)
  IMP + H2O = 5-formamido-1-(5-phospho-D-ribosyl)imidazole-4-carboxamide [RHEA:18445]
  (6R)-10-formyltetrahydrofolate + 5-amino-1-(5-phospho-beta-D-ribosyl)imidazole-4-carboxamide = 5-formamido-1-(5-phospho-D-ribosyl)imidazole-4-carboxamide + (6S)-5,6,7,8-tetrahydrofolate [RHEA:22192]

Sub-pathway: N(1)-(5-phospho-D-ribosyl)glycinamide from 5-phospho-alpha-D-ribose 1-diphosphate
Step 1 of 2: amidophosphoribosyltransferase (EC 2.4.2.14). Genes: purF (Dd586_2767, D2BS60)
  5-phospho-beta-D-ribosylamine + L-glutamate + diphosphate = 5-phospho-alpha-D-ribose 1-diphosphate + L-glutamine + H2O [RHEA:14905]
Step 2 of 2: phosphoribosylamine--glycine ligase (EC 6.3.4.13). Genes: purD (Dd586_0238, D2C1V9)
  5-phospho-beta-D-ribosylamine + glycine + ATP = N(1)-(5-phospho-beta-D-ribosyl)glycinamide + ADP + phosphate + H(+) [RHEA:17453]

Sub-pathway: N(2)-formyl-N(1)-(5-phospho-D-ribosyl)glycinamide from N(1)-(5-phospho-D-ribosyl)glycinamide (10-formyl THF route)
Step 1 of 1: phosphoribosylglycinamide formyltransferase 1 (EC 2.1.2.2). Genes: purN (Dd586_1107, D2BUR0)
  N(1)-(5-phospho-beta-D-ribosyl)glycinamide + (6R)-10-formyltetrahydrofolate = N(2)-formyl-N(1)-(5-phospho-beta-D-ribosyl)glycinamide + (6S)-5,6,7,8-tetrahydrofolate + H(+) [RHEA:15053]

Sub-pathway: N(2)-formyl-N(1)-(5-phospho-D-ribosyl)glycinamide from N(1)-(5-phospho-D-ribosyl)glycinamide (formate route)
Step 1 of 1: phosphoribosylglycinamide formyltransferase 2 (EC 6.3.1.21). Genes: purT (Dd586_2185, D2C0W8)
  N(1)-(5-phospho-beta-D-ribosyl)glycinamide + formate + ATP = N(2)-formyl-N(1)-(5-phospho-beta-D-ribosyl)glycinamide + ADP + phosphate + H(+) [RHEA:24829]

Sub-pathway: 5-amino-1-(5-phospho-D-ribosyl)imidazole from N(2)-formyl-N(1)-(5-phospho-D-ribosyl)glycinamide
Step 1 of 2: phosphoribosylformylglycinamidine synthase (EC 6.3.5.3). Genes: purL (Dd586_3092, D2BU80)
  N(2)-formyl-N(1)-(5-phospho-beta-D-ribosyl)glycinamide + L-glutamine + ATP + H2O = 2-formamido-N(1)-(5-O-phospho-beta-D-ribosyl)acetamidine + L-glutamate + ADP + phosphate + H(+) [RHEA:17129]
Step 2 of 2: phosphoribosylformylglycinamidine cyclo-ligase (EC 6.3.3.1). Genes: purM (Dd586_1108, D2BUR1)
  2-formamido-N(1)-(5-O-phospho-beta-D-ribosyl)acetamidine + ATP = 5-amino-1-(5-phospho-beta-D-ribosyl)imidazole + ADP + phosphate + H(+) [RHEA:23032]

Sub-pathway: 5-amino-1-(5-phospho-D-ribosyl)imidazole-4-carboxylate from 5-amino-1-(5-phospho-D-ribosyl)imidazole (N5-CAIR route)
Step 1 of 2: 5-(carboxyamino)imidazole ribonucleotide synthase (EC 6.3.4.18). Genes: purK (Dd586_2971, D2BTH5)
  5-amino-1-(5-phospho-beta-D-ribosyl)imidazole + hydrogencarbonate + ATP = 5-carboxyamino-1-(5-phospho-D-ribosyl)imidazole + ADP + phosphate + 2 H(+) [RHEA:19317]
Step 2 of 2: 5-(carboxyamino)imidazole ribonucleotide mutase (EC 5.4.99.18). Genes: purE (Dd586_2970, D2BTH4)
  5-carboxyamino-1-(5-phospho-D-ribosyl)imidazole + H(+) = 5-amino-1-(5-phospho-D-ribosyl)imidazole-4-carboxylate [RHEA:13193]

Sub-pathway: 5-amino-1-(5-phospho-D-ribosyl)imidazole-4-carboxamide from 5-amino-1-(5-phospho-D-ribosyl)imidazole-4-carboxylate
Step 1 of 2: phosphoribosylaminoimidazolesuccinocarboxamide synthase (EC 6.3.2.6). Genes: purC (Dd586_1118, D2BUS1)
  5-amino-1-(5-phospho-D-ribosyl)imidazole-4-carboxylate + L-aspartate + ATP = (2S)-2-[5-amino-1-(5-phospho-beta-D-ribosyl)imidazole-4-carboxamido]succinate + ADP + phosphate + 2 H(+) [RHEA:22628]
Step 2 of 2: adenylosuccinate lyase (EC 4.3.2.2). Genes: Dd586_1929 (D2BZ91)
  N(6)-(1,2-dicarboxyethyl)-AMP = fumarate + AMP [RHEA:16853]
  (2S)-2-[5-amino-1-(5-phospho-beta-D-ribosyl)imidazole-4-carboxamido]succinate = 5-amino-1-(5-phospho-beta-D-ribosyl)imidazole-4-carboxamide + fumarate [RHEA:23920]

Sub-pathway: formate from 10-formyl-5,6,7,8-tetrahydrofolate
Step 1 of 1: formyltetrahydrofolate deformylase (EC 3.5.1.10). Genes: purU (Dd586_2151, D2C0T4)
  (6R)-10-formyltetrahydrofolate + H2O = (6S)-5,6,7,8-tetrahydrofolate + formate + H(+) [RHEA:19833]

Not placed at a step:
Other members. Genes: Dd586_3885 (D2BYQ8)
